MapMan bin: Solute transport > carrier-mediated transport > CDF superfamily > CaCA family > cation exchanger (NCL/EF-CAX)
Species: Oryza sativa Kitaake
Database: MapMan bin assignment (PLAZA 5.0)
Identifier: 24.2.9.1.4
Parent bin: Solute transport > carrier-mediated transport > CDF superfamily > CaCA family

Genes assigned to this bin (2):
- OsKitaake01g079200
- OsKitaake02g107000
